# RNA processing > mRNA silencing > miRNA pathway > miRNA biogenesis > regulatory protein (DRB2)

Organism: Oryza sativa Japonica Group
Source: MapMan bin assignment (MapMan store resource 541)

Genes assigned to this bin (3):
- LOC4337826 (double-stranded RNA-binding protein 2-like)
- LOC4348920 (double-stranded RNA-binding protein 6-like)
- LOC4347527 (double-stranded RNA-binding protein 5-like)

Identifier: 16.5.2.1.2
Parent bin: RNA processing > mRNA silencing > miRNA pathway > miRNA biogenesis
